Asparagine biosynthesis in Candidatus Arthromitus SFB-mouse-Japan

Genome GCF_000270205.1 (Clostridia); 1 of 2 orthologous groups present.

- AsnB, Asparagine synthetase B (glutamine-hydrolyzing) (COG0367; EC 6.3.5.4): SFBM_RS00480 (WP_005807590.1, 613 aa)
Not found in this genome: AsnA (COG2502)
